Lipoprotein biosynthesis (signal peptide cleavage) in Desulfovibrio piger

Class: Protein modification. Proteins placed by automatic annotation (unreviewed entries).

Other members. Genes: lspA (DESPIGER_1285, A0A1K1LEK6)
